Path2Models BMID000000140345: Ubiquinone and other terpenoid-quinone biosynthesis
Organism: Meleagris gallopavo
17 reactions and 10 genes.
The model assigns no subsystems; reactions are grouped by the KEGG pathway of their KEGG reaction, so a group may be only a fragment of its pathway. Arrows are two-way because the pipeline did not curate directions.

1. S-adenosyl-L-methionine:3-Polyprenyl-4,5-dihydroxylate 5-O-methyltransferase (MNXR60915_i), EC 2.1.1.114
   S-adenosyl-L-homocysteine + 3-Polyprenyl-4-hydroxy-5-methoxybenzoate <=> S-adenosyl-L-methionine + 3-Polyprenyl-4,5-dihydroxybenzoate  (intracellular)
   Genes: COQ3

2. S-adenosyl-L-methionine:3-hexaprenyl-4,5-dihydroxylate O-methyltransferase (MNXR15764_i), EC 2.1.1.114
   H(+) + S-adenosyl-L-homocysteine + 3-all-trans-hexaprenyl-4-hydroxy-5-methoxybenzoate <=> S-adenosyl-L-methionine + 3-all-trans-hexaprenyl-4,5-dihydroxybenzoate  (intracellular)
   Genes: COQ3

3. R08774 (MNXR60917_i), EC 2.1.1.201
   S-adenosyl-L-homocysteine + 2-Polyprenyl-3-methyl-6-methoxy-1,4-benzoquinone <=> S-adenosyl-L-methionine + 2-Polyprenyl-6-methoxy-1,4-benzoquinone  (intracellular)
   Genes: COQ5

4. R08773 (MNXR18374_i), EC 1.14.13.-
   H2O + 2-Polyprenyl-6-methoxy-1,4-benzoquinone <=> dioxygen + 2-Polyprenyl-6-methoxyphenol  (intracellular)
   Genes: COQ6

5. R04982 (MNXR15863_i), EC 1.14.13.-
   H2O + 2-hexaprenyl-6-methoxy-1,4-benzoquinone <=> dioxygen + 2-hexaprenyl-6-methoxyphenol  (intracellular)
   Genes: COQ6

6. R08775 (MNXR60918_i), EC 1.14.13.-
   H2O + NADP(+) + 2-Polyprenyl-3-methyl-5-hydroxy-6-methoxy-1,4-benzoquinone <=> H(+) + dioxygen + NADPH + 2-Polyprenyl-3-methyl-6-methoxy-1,4-benzoquinone  (intracellular)
   Genes: COQ7

7. R04984 (MNXR59753_i), EC 1.14.13.-
   H(+) + H2O + NADP(+) + 2-Hexaprenyl-3-methyl-5-hydroxy-6-methoxy-1,4-benzoquinone <=> H(+) + dioxygen + NADPH + 2-Hexaprenyl-3-methyl-6-methoxy-1,4-benzoquinone  (intracellular)
   Genes: COQ7

8. R04983 (MNXR59752_i), EC 2.1.1.201
   H(+) + S-adenosyl-L-homocysteine + 2-Hexaprenyl-3-methyl-6-methoxy-1,4-benzoquinone <=> S-adenosyl-L-methionine + 2-hexaprenyl-6-methoxy-1,4-benzoquinone  (intracellular)
   Genes: COQ5

9. R08781 (MNXR60921_i), EC 2.1.1.114, 2.1.1.64
   S-adenosyl-L-homocysteine + Ubiquinone <=> S-adenosyl-L-methionine + 2-Polyprenyl-3-methyl-5-hydroxy-6-methoxy-1,4-benzoquinone  (intracellular)
   Genes: COQ3

10. S-adenosyl-L-methionine:2-hexaprenyl-3-methyl-5-hydroxy-6-methoxy-1,4-benzoquinone 3-O-methyltransferase (MNXR59338_i), EC 2.1.1.114
   Ubiquinone-6 + S-adenosyl-L-homocysteine <=> S-adenosyl-L-methionine + 2-Hexaprenyl-3-methyl-5-hydroxy-6-methoxy-1,4-benzoquinone  (intracellular)
   Genes: COQ3

11. S-adenosyl-L-methionine:2-nonaprenyl-3-methyl-5-hydroxy-6-methoxy-1,4-benzoquinone 3-O-methyltransferase (MNXR60376_i), EC 2.1.1.64
   H(+) + S-adenosyl-L-homocysteine + Ubiquinone-9 <=> S-adenosyl-L-methionine + 3-demethylubiquinone-9  (intracellular)
   Genes: COQ3

12. L-tyrosine:2-oxoglutarate aminotransferase (MNXR32524_i), EC 2.6.1.1, 2.6.1.5, 2.6.1.57, 2.6.1.9
   2-oxoglutarate + L-tyrosine zwitterion <=> 3-(4-hydroxyphenyl)pyruvate + L-glutamate  (intracellular)
   Genes: TAT or GOT1 or GOT2 or IL4I1

13. NADH:menaquinone oxidoreductase (MNXR59431_i), EC 1.6.5.2
   H(+) + NADH(2-) + Menaquinone <=> NAD(+) + Menaquinol  (intracellular)
   Genes: NQO1

14. NADH:phylloquinone oxidoreductase (MNXR56398_i), EC 1.6.5.2
   H(+) + NADH(2-) + Phylloquinone <=> phyllohydroquinone + NAD(+)  (intracellular)
   Genes: NQO1

15. Polyisopentenylpyrolinate:4-hydroxybenzoate nonaprenyltransferase (MNXR59756_i), EC 2.5.1.-, 2.5.1.39
   H(+) + diphosphate(3-) + 4-Hydroxy-3-polyprenylbenzoate <=> 4-hydroxybenzoate + all-trans-Polyprenyl diphosphate  (intracellular)
   Genes: COQ2

16. R05616 (MNXR59898_i), EC 2.5.1.-, 2.5.1.39
   all-trans-Hexaprenyl diphosphate + 4-hydroxybenzoate <=> diphosphate(3-) + 3-hexaprenyl-4-hydroxybenzoate  (intracellular)
   Genes: COQ2

17. solanesyl-diphosphate:4-hydroxybenzoate nonaprenyltransferase (MNXR58354_i), EC 2.5.1.39
   H(+) + diphosphate(3-) + nonaprenyl-4-hydroxybenzoate <=> 4-hydroxybenzoate + Solanesyl diphosphate  (intracellular)
   Genes: COQ2